Pyrimidine metabolism in Mycobacterium tusciae DSM 44153
Subsystem of EMBL GEMs Mycobacterium tusciae DSM 44153, a genome-scale metabolic model of Mycobacterium tusciae DSM 44153. It holds 4 reactions and 2 genes.
The model file names no subsystems; reactions are grouped by the subsystem or pathway that their identifiers have in BiGG, VMH, KEGG or MetaCyc, so a group may be only a fragment of its pathway.

1. DCTP deaminase (DCTPD2), EC 3.5.4.13
   CTP + H+ + H2O -> Ammonium + UTP  (cytosol)
   Genes: WP_083124022.1

2. Pyrimidine-nucleoside phosphorylase (cytosine) (PYNP1), EC 2.4.2.2
   Cytosine + Alpha-D-Ribose 1-phosphate -> Cytidine + Phosphate  (cytosol)

3. ITP:cytidine 5'-phosphotransferase (ITCY), EC 2.7.1.48
   Cytidine + ITP -> CMP + H+ + IDP  (cytosol)
   Genes: WP_083128066.1

4. Uridine kinase (ITP:Uridine) (URIK3), EC 2.7.1.48
   ITP + Uridine -> H+ + IDP + UMP  (cytosol)
   Genes: WP_083128066.1